pentose phosphate pathway (non-oxidative branch)

Organism: Zea mays M37W
Source: MaizeGDB_E2P2_M37W E2P2 pathway table (computationally predicted pathway/genome database)

Identifier: NONOXIPENT-PWY
Pathway class: Pentose Phosphate Pathways
Linked pathways: D-ribulose 5-phosphate -> pentose phosphate pathway (oxidative branch) I
Evidence in the reference record: experimental

Summary (from the reference record of this pathway):
General Information: The pentose phosphate pathway is an alternative way of oxidizing glucose. This oxidation is coupled with NADPH synthesis. The pathway has two primary reaction sequences: the pentose phosphate pathway (oxidative branch) I and the pentose phosphate pathway (non-oxidative branch). In the former, β-D-glucose 6-phosphate is oxidized to D-ribulose 5-phosphate; this step is the source of reducing equivalents for biosynthesis reactions in the shape of NADPH. The subsequent non-oxidative portion (the branch represented here) represents a series of transaldolase and transketolase reactions, in which D-ribulose 5-phosphate is converted into β-D-fructofuranose 6-phosphate and D-glyceraldehyde 3-phosphate. As a result this pathway is a source of reducing power and is also important for the conversion of hexoses to pentoses. This pathway is usually understood to be cytosolic. However, it was shown in spinach that the complete set of pentose phosphate pathway enzymes could be found in the chloroplasts of leaf cells, whereas only enzymes covering the first two steps of the pathway could be found in the cytosol [PMID 12228497]. Additional information on the pathway and its enzymatic regulation can be found in.

Reactions in order:
1. D-ribulose 5-phosphate <=> D-xylulose 5-phosphate (EC 5.1.3.1; RIBULP3EPIM-RXN)
   enzyme: ribulose-phosphate 3-epimerase, encoded by Zm00032ab005920, Zm00032ab332430, Zm00032ab419440
2. D-ribulose 5-phosphate <=> D-ribose 5-phosphate (EC 5.3.1.6; RIB5PISOM-RXN)
   enzyme: ribose-5-phosphate isomerase, encoded by Zm00032ab030140, Zm00032ab167620, Zm00032ab220960, Zm00032ab314070
3. D-ribose 5-phosphate + D-xylulose 5-phosphate <=> D-sedoheptulose 7-phosphate + D-glyceraldehyde 3-phosphate (EC 2.2.1.1; 1TRANSKETO-RXN)
   enzyme: transketolase, encoded by Zm00032ab089910, Zm00032ab394010, Zm00032ab406630
   follows step 1
4. D-sedoheptulose 7-phosphate + D-glyceraldehyde 3-phosphate <=> β-D-fructofuranose 6-phosphate + D-erythrose 4-phosphate (EC 2.2.1.2; TRANSALDOL-RXN)
   enzyme: transaldolase, encoded by Zm00032ab146720, Zm00032ab177920, Zm00032ab380020
5. D-erythrose 4-phosphate + D-xylulose 5-phosphate <=> β-D-fructofuranose 6-phosphate + D-glyceraldehyde 3-phosphate (EC 2.2.1.1; 2TRANSKETO-RXN)
   enzyme: transketolase, encoded by Zm00032ab089910, Zm00032ab394010, Zm00032ab406630

Genes (13): Zm00032ab005920, Zm00032ab332430, Zm00032ab419440, Zm00032ab030140, Zm00032ab167620, Zm00032ab220960, Zm00032ab314070, Zm00032ab089910, Zm00032ab394010, Zm00032ab406630, Zm00032ab146720, Zm00032ab177920, Zm00032ab380020
